A KEGG organism pathway
Organism: Moritella yayanosii (Prokaryotes > Bacteria > other Gammaproteobacteria > Moritella)
Derived from the reference map by orthology, which does not show that the pathway is active here.

[Genes]
* nudH (MORIYA_2502): nucleotide hydrolase [K08311; EC 3.6.1.-]
* rne (MORIYA_0971): fused ribonucleaseE: endoribonuclease; RNA-binding protein; RNA degradosome binding protein [K08300; EC 3.1.26.12]
* rhlB (MORIYA_3036): ATP-dependent RNA helicase [K03732; EC 5.6.2.7]
* eno (MORIYA_2530): enolase [K01689; EC 4.2.1.11]
* pnp (MORIYA_3777): polyribonucleotide nucleotidyltransferase (Polynucleotide phosphorylase) (PNPase) [K00962; EC 2.7.7.8]
* rhlE (MORIYA_0686): ATP-dependent RNA helicase RhlE [K11927; EC 5.6.2.7]
* rhlE (MORIYA_0697): RNA helicase [K11927; EC 5.6.2.7]
* rhlE (MORIYA_0703): ATP-dependent RNA helicase RhlE [K11927; EC 5.6.2.7]
* rhlE (MORIYA_1006): ATP-dependent RNA helicase RhlE [K11927; EC 5.6.2.7]
* rhlE (MORIYA_1251): RNA helicase [K11927; EC 5.6.2.7]
* rhlE (MORIYA_4175): RNA helicase [K11927; EC 5.6.2.7]
* rnr (MORIYA_3424): exoribonuclease R, RNase R [K12573; EC 3.1.13.1]
* deaD (MORIYA_3633): ATP-dependent RNA helicase [K05592; EC 5.6.2.7]
* MORIYA_1884: ATP-dependent DNA helicase RecQ [K03654; EC 5.6.2.4]
* recQ (MORIYA_3065): ATP-dependent DNA helicase [K03654; EC 5.6.2.4]
* rho (MORIYA_3038): transcription termination factor [K03628]
* pfkA (MORIYA_1419): 6-phosphofructokinase I [K00850; EC 2.7.1.11]
* dnaK (MORIYA_2131): chaperone Hsp70, co-chaperone with DnaJ [K04043]
* groEL (MORIYA_2588): chaperone Hsp60, peptide-dependent ATPase, heat shock protein [K04077; EC 5.6.1.7]
* hfq (MORIYA_2565): RNA-binding protein Hfq [K03666]
* pcnB (MORIYA_3863): poly(A) polymerase I [K00970; EC 2.7.7.19]

The pathway described above: RNA degradation - Moritella yayanosii
KEGG pathway mya03018
Class: Genetic Information Processing > Folding, sorting and degradation

The correct processing, quality control and turnover of cellular RNA molecules are critical to many aspects in the expression of genetic information. In eukaryotes, two major pathways of mRNA decay exist and both pathways are initiated by poly(A) shortening of the mRNA. In the 5' to 3' pathway, this is followed by decapping which then permits the 5' to 3' exonucleolytic degradation of transcripts. In the 3' to 5' pathway, the exosome, a large multisubunit complex, plays a key role. The exosome exists in archaeal cells, too. In bacteria, endoribonuclease E, a key enzyme involved in RNA decay and processing, organizes a protein complex called degradosome. RNase E or R interacts with the phosphate-dependent exoribonuclease polynucleotide phosphorylase, DEAD-box helicases, and additional factors in the RNA-degrading complex.
